Organism: Lysinibacillus macroides. Proteins placed by automatic annotation (unreviewed entries).

Sub-pathway: UMP from uracil
Step 1 of 1: uracil phosphoribosyltransferase (EC 2.4.2.9). Genes: upp (ADM90_00500, A0A0N0UXD8)
  UMP + diphosphate = 5-phospho-alpha-D-ribose 1-diphosphate + uracil [RHEA:13017]

Sub-pathway: UMP from uridine
Step 1 of 1: uridine/cytidine kinase (EC 2.7.1.48). Genes: udk (ADM90_17720, A0A0M9DIE8)
  uridine + ATP = UMP + ADP + H(+) [RHEA:16825]
  cytidine + ATP = CMP + ADP + H(+) [RHEA:24674]

Pathway: UMP biosynthesis via salvage pathway (pyrimidine metabolism) in Lysinibacillus macroides.
